Protoporphyrin-IX biosynthesis in Choanephora cucurbitarum

Class: Porphyrin-containing compound metabolism. Proteins placed by automatic annotation (unreviewed entries).

Sub-pathway: 5-aminolevulinate from glycine
Step 1 of 1: 5-aminolevulinate synthase (EC 2.3.1.37). Genes: hem-1 (A0J61_05545, A0A1C7NB99)
  succinyl-CoA + glycine + H(+) = 5-aminolevulinate + CO2 + CoA [RHEA:12921]

Sub-pathway: coproporphyrinogen-III from 5-aminolevulinate
Step 1 of 4: porphobilinogen synthase (EC 4.2.1.24). Genes: HEM2 (A0J61_06017, A0A1C7NA61)
  2 5-aminolevulinate = porphobilinogen + 2 H2O + H(+) [RHEA:24064]
Step 4 of 4: uroporphyrinogen decarboxylase (EC 4.1.1.37). Genes: urod (A0J61_00116, A0A1C7NWM7)
  uroporphyrinogen III + 4 H(+) = coproporphyrinogen III + 4 CO2 [RHEA:19865]
  uroporphyrinogen I + 4 H(+) = coproporphyrinogen I + 4 CO2 [RHEA:31239]

Sub-pathway: protoporphyrin-IX from protoporphyrinogen-IX
Step 1 of 1: protoporphyrinogen oxidase (EC 1.3.3.4). Genes: hem14 (A0J61_08845, A0A1C7N397)
  protoporphyrinogen IX + 3 O2 = protoporphyrin IX + 3 H2O2 [RHEA:25576]

Not placed at a step:
Other members. Genes: CPOX (A0J61_09229, A0A1C7N0S8), Coprox (A0J61_08802, A0A1C7N3D1), DNM1_0 (A0J61_07261, A0A1C7N6K9), ups1 (A0J61_06885, A0A1C7N7F3)
